A KEGG organism pathway
Organism: Thermococcus indicus (Prokaryotes > Archaea > Methanobacteriota > Thermococcus)
Projected from a reference pathway through KEGG orthologs, so not all of it need apply to this organism.

Reaction sequence 1:
1) 3-Phospho-D-glycerate => 3-Phosphonooxypyruvate. 3-Phospho-D-glycerate + NAD+ <=> 3-Phosphonooxypyruvate + NADH + H+ (R01513, EC 1.1.1.95). Catalysed by D-3-phosphoglycerate dehydrogenase / 2-oxoglutarate reductase: FH039_11705.
2) 3-Phosphonooxypyruvate => O-Phospho-L-serine. O-Phospho-L-serine + 2-Oxoglutarate <=> 3-Phosphonooxypyruvate + L-Glutamate (R04173, EC 2.6.1.52). Catalysed by phosphoserine transaminase: FH039_02830.
3) O-Phospho-L-serine => L-Serine. O-Phospho-L-serine + H2O <=> L-Serine + Orthophosphate (R00582, EC 3.1.3.3). Catalysed by phosphoserine phosphatase: FH039_09975.

Further reactions:
  Glycine => L-Serine. 5,10-Methylenetetrahydrofolate + Glycine + H2O <=> Tetrahydrofolate + L-Serine (R00945, EC 2.1.2.1). Catalysed by glycine hydroxymethyltransferase: FH039_07030.
  D-Glycerate => 2-Phospho-D-glycerate. D-Glycerate + ATP <=> 2-Phospho-D-glycerate + ADP (R08572, EC 2.7.1.165). Catalysed by glycerate 2-kinase: FH039_10255.
  2-Phospho-D-glycerate <=> Phosphoenolpyruvate. 2-Phospho-D-glycerate <=> Phosphoenolpyruvate + H2O (R00658, EC 4.2.1.11). Catalysed by enolase 1/2/3: eno (FH039_00495), FH039_03095.
  Phosphoenolpyruvate => Oxaloacetate. Orthophosphate + Oxaloacetate <=> H2O + Phosphoenolpyruvate + CO2 (R00345, EC 4.1.1.31). Catalysed by phosphoenolpyruvate carboxylase: FH039_08170.
  Coenzyme M 7-mercaptoheptanoylthreonine-phosphate heterodisulfide => Coenzyme B + Coenzyme M. Coenzyme B + Coenzyme M + 2 Reduced ferredoxin + 2 CO2 + 2 H+ <=> Coenzyme M 7-mercaptoheptanoylthreonine-phosphate heterodisulfide + 2 Oxidized ferredoxin + 2 Formate (R11944, EC 1.8.98.6). Catalysed by formate dehydrogenase (coenzyme F420) alpha subunit: FH039_05990.
  L-Tyrosine => Tyramine. L-Tyrosine <=> Tyramine + CO2 (R00736, EC 4.1.1.25). Catalysed by tyrosine decarboxylase / aspartate 1-decarboxylase: mfnA (FH039_01070).
  Glycerone phosphate <=> D-Fructose 1,6-bisphosphate. D-Fructose 1,6-bisphosphate <=> Glycerone phosphate + D-Glyceraldehyde 3-phosphate (R01068, EC 4.1.2.13). Catalysed by fructose 1,6-bisphosphate aldolase/phosphatase: FH039_11965; fructose-bisphosphate aldolase, class I: FH039_06560.
  D-Fructose 1,6-bisphosphate => D-Fructose 6-phosphate. D-Fructose 1,6-bisphosphate + H2O <=> D-Fructose 6-phosphate + Orthophosphate (R00762, EC 3.1.3.11). Catalysed by fructose 1,6-bisphosphate aldolase/phosphatase: FH039_11965.
  D-Ribulose 5-phosphate + Formaldehyde <=> D-arabino-Hex-3-ulose 6-phosphate (R05338, EC 4.1.2.43). Catalysed by 3-hexulose-6-phosphate synthase / 6-phospho-3-hexuloisomerase: hxlA (FH039_04545).
  D-arabino-Hex-3-ulose 6-phosphate <=> D-Fructose 6-phosphate (R05339, EC 5.3.1.27). Catalysed by 3-hexulose-6-phosphate synthase / 6-phospho-3-hexuloisomerase: hxlA.
  CO2 <=> CO. CO + H2O + 2 Oxidized ferredoxin <=> CO2 + 2 Reduced ferredoxin + 2 H+ (R07157, EC 1.2.7.4). Catalysed by anaerobic carbon-monoxide dehydrogenase iron sulfur subunit: FH039_03275.
  L-Serine => 5,10-Methylenetetrahydromethanopterin. L-Serine + 5,6,7,8-Tetrahydromethanopterin <=> 5,10-Methylenetetrahydromethanopterin + Glycine + H2O (R09099, EC 2.1.2.1). Catalysed by glycine hydroxymethyltransferase: FH039_07030.
  2-Phospho-D-glycerate <=> 3-Phospho-D-glycerate (R01518, EC 5.4.2.12). Catalysed by 2,3-bisphosphoglycerate-independent phosphoglycerate mutase: FH039_05260.
  Formate => CO2. Formate + NAD+ <=> H+ + CO2 + NADH (R00519, EC 1.17.1.9). Catalysed by formate dehydrogenase iron-sulfur subunit: FH039_05995.
  Formate => CO2. Formate + Coenzyme F420 <=> CO2 + Reduced coenzyme F420 (R10797, EC 1.17.98.3). Catalysed by formate dehydrogenase (coenzyme F420) alpha subunit: FH039_05990.
  Acetyl-CoA => Pyruvate. 2 Reduced ferredoxin + Acetyl-CoA + CO2 + 2 H+ <=> 2 Oxidized ferredoxin + Pyruvate + CoA (R01196, EC 1.2.7.1). Catalysed by pyruvate ferredoxin oxidoreductase alpha subunit: porA (FH039_11800); pyruvate ferredoxin oxidoreductase beta subunit: FH039_11805; pyruvate ferredoxin oxidoreductase delta subunit: FH039_11795; 2-oxoisovalerate/pyruvate ferredoxin oxidoreductase gamma subunit: FH039_11775.
  Pyruvate => Phosphoenolpyruvate. ATP + Pyruvate + H2O <=> AMP + Phosphoenolpyruvate + Orthophosphate (R00199, EC 2.7.9.2). Catalysed by pyruvate, water dikinase: ppsA (FH039_03765).
  Coenzyme F420 => Reduced coenzyme F420. Coenzyme F420 + Hydrogen <=> Reduced coenzyme F420 (R03025, EC 1.12.98.1). Catalysed by coenzyme F420 hydrogenase subunit beta: FH039_06100; coenzyme F420 hydrogenase subunit gamma: FH039_06095.
  D-Fructose 6-phosphate => D-Fructose 1,6-bisphosphate. ADP + D-Fructose 6-phosphate <=> AMP + D-Fructose 1,6-bisphosphate (R05805, EC 2.7.1.146). Catalysed by ADP-dependent phosphofructokinase/glucokinase: FH039_03970, pfkC (FH039_09365).

Compounds on the reference map, across all species:
CO2; Pyruvate; Acetyl-CoA; Acetate; Oxaloacetate; Glycine; Glyoxylate; Formate; L-Serine; Formaldehyde; Phosphoenolpyruvate; L-Tyrosine; D-Fructose 6-phosphate; Tetrahydrofolate; Glycerone phosphate; D-Glyceraldehyde 3-phosphate; Methanol; 5,10-Methylenetetrahydrofolate; (S)-Malate; Hydroxypyruvate; Glycerone; 3-Phospho-D-glycerate; D-Ribulose 5-phosphate; Methylamine; Acetyl phosphate; D-Xylulose 5-phosphate; CO; D-Glycerate; 2-Oxoadipate; D-Fructose 1,6-bisphosphate; Tyramine; Dimethylamine; Trimethylamine; Sulfoacetaldehyde; 2-Phospho-D-glycerate; Methanofuran; Coenzyme F420; Formylmethanofuran; O-Phospho-L-serine; S-Formylglutathione; N-Methyl-L-glutamate; Reduced coenzyme F420; Trimethylamine N-oxide; 5,6,7,8-Tetrahydromethanopterin; 5-Formyl-5,6,7,8-tetrahydromethanopterin; Methane; 3-Phosphonooxypyruvate; Coenzyme M; 2-(Methylthio)ethanesulfonate; 5,10-Methenyltetrahydromethanopterin; L-Malyl-CoA; 5,10-Methylenetetrahydromethanopterin; 5-Methyl-5,6,7,8-tetrahydromethanopterin; Coenzyme B; 5-Amino-6-(1-D-ribitylamino)uracil; Coenzyme M 7-mercaptoheptanoylthreonine-phosphate heterodisulfide; 3-Sulfopyruvate; D-arabino-Hex-3-ulose 6-phosphate; (2R)-O-Phospho-3-sulfolactate; (2R)-3-Sulfolactate; S-(Hydroxymethyl)glutathione; (R)-(Homo)2-citrate; 2-Oxopimelate; 2-Oxosuberate; 7-Oxoheptanoic acid; 7-Mercaptoheptanoic acid; 7-Mercaptoheptanoylthreonine; (-)-threo-Iso(homo)2-citrate; (R)-(Homo)3-citrate; (-)-threo-Iso(homo)3-citrate; 5-Methyl-H4SPT; Tetrahydrosarcinapterin; Coenzyme F420-3; Coenzyme F420-1; Coenzyme F420-0; 7,8-Didemethyl-8-hydroxy-5-deazariboflavin; (2S)-Lactyl-2-diphospho-5'-guanosine; (2S)-2-Phospholactate; cis-(Homo)2-aconitate; cis-(Homo)3-aconitate; gamma-Glutamyltyramine; (5-Formylfuran-3-yl)methyl phosphate; [5-(Aminomethyl)furan-3-yl]methyl phosphate; [5-(Aminomethyl)furan-3-yl]methyl diphosphate; (4-{4-[2-(gamma-L-Glutamylamino)ethyl]phenoxymethyl}furan-2-yl)methanamine; 5-Amino-5-(4-hydroxybenzyl)-6-(D-ribitylimino)-5,6-dihydrouracil; Dehydro coenzyme F420-0; Enolpyruvoyl-2-diphospho-5'-guanosine

This pathway is Methane metabolism - Thermococcus indicus.
KEGG pathway tic00680
Class: Metabolism > Energy metabolism

Methane is metabolized principally by methanotrophs and methanogens in the global carbon cycle. Methanotrophs consume methane as the only source of carbon, while methanogens produce methane as a metabolic byproduct. Methylotrophs, which are microorganisms that can obtain energy for growth by oxidizing one-carbon compounds, such as methanol and methane, are situated between methanotrophs and methanogens. Methanogens can obtain energy for growth by converting a limited number of substrates to methane under anaerobic conditions. Three types of methanogenic pathways are known: CO2 to methane, methanol to methane, and acetate to methane. Methanogens use 2-mercaptoethanesulfonate (CoM; coenzyme M) as the terminal methyl carrier in methanogenesis and have four enzymes for CoM biosynthesis. Coenzyme B-Coenzyme M heterodisulfide reductase (Hdr), requiring for the final reaction steps of methanogenic pathway, is divided into two types: cytoplasmic HdrABC in most methanogens and membrane-bound HdrED in Methanosarcina species. In methanotrophs and methyltrophs methane is oxidized to form formaldehyde, which is at the diverging point for further oxidation to CO2 for energy source and assimilation for biosynthesis. There are three pathways that convert formaldehyde to C2 or C3 compounds: serine pathway, ribulose monophosphate pathway, and xylulose monophosphate pathway. The first two pathways are found in prokaryotes and the third is found in yeast. As a special case of methylotrophs, various amines can be used as carbon sources in trimethylamine metabolism.

Modules complete in this genome:
  Serine biosynthesis, glycerate-3P => serine (M00020)

Related pathways:
  Glycolysis / Gluconeogenesis; Pentose phosphate pathway; Glycine, serine and threonine metabolism; Lysine biosynthesis; Glyoxylate and dicarboxylate metabolism; Other carbon fixation pathways; Riboflavin metabolism; Folate biosynthesis; Nitrogen metabolism; Sulfur metabolism
